dermatitis herpetiformis
Mus musculus, Rat Genome Database disease ontology annotations

Rare, chronic, papulo-vesicular disease characterized by an intensely pruritic eruption consisting of various combinations of symmetrical, erythematous, papular, vesicular, or bullous lesions. The disease is strongly associated with the presence of HLA-B8 and HLA-DR3 antigens. A variety of different autoantibodies has been detected in small numbers in patients with dermatitis herpetiformis.

Identifier: DOID:8505
Synonyms: dermatosis herpetiformis; Duhring's disease; Duhring disease
Parent terms: is a autoimmune disease of skin and connective tissue; is a vesiculobullous skin disease
Evidence codes: ISO sequence orthology

Genes annotated directly (4):
- Vegfa (vascular endothelial growth factor A): ISO PMID:7738351
- Tnf (tumor necrosis factor): ISO PMID:7914110
- Eln (elastin): ISO PMID:8256113
- Lta (lymphotoxin A): ISO PMID:7914110
